A KEGG organism pathway
Organism: Acuticoccus sp. I52.16.1 (Prokaryotes > Bacteria > Alphaproteobacteria > Acuticoccus)
Projected from a reference pathway through KEGG orthologs, so not all of it need apply to this organism.

Reactions:
di-trans,poly-cis-Undecaprenyl diphosphate => di-trans,poly-cis-Undecaprenyl phosphate. di-trans,poly-cis-Undecaprenyl diphosphate + H2O <=> di-trans,poly-cis-Undecaprenyl phosphate + Orthophosphate (R05627, EC 3.6.1.27). Catalysed by undecaprenyl-diphosphatase: MRB58_05490; undecaprenyl-diphosphatase: MRB58_13460.

The pathway described above: Teichoic acid biosynthesis - Acuticoccus sp. I52.16.1
KEGG pathway acut00552
Class: Metabolism > Glycan biosynthesis and metabolism
